A KEGG organism pathway
Organism: Wenyingzhuangia fucanilytica (Prokaryotes > Bacteria > Bacteroidota > Wenyingzhuangia)
Derived from the reference map by orthology, which does not show that the pathway is active here.

Reactions:
  L-Tyrosine => L-Tyrosyl-tRNA(Tyr). ATP + L-Tyrosine + tRNA(Tyr) <=> AMP + Diphosphate + L-Tyrosyl-tRNA(Tyr) (R02918, EC 6.1.1.1). Catalysed by tyrosyl-tRNA synthetase: AXE80_13205.
  L-Alanine => L-Alanyl-tRNA. ATP + L-Alanine + tRNA(Ala) <=> AMP + Diphosphate + L-Alanyl-tRNA (R03038, EC 6.1.1.7). Catalysed by alanyl-tRNA synthetase: AXE80_09770.
  L-Arginine => L-Arginyl-tRNA(Arg). ATP + L-Arginine + tRNA(Arg) <=> AMP + Diphosphate + L-Arginyl-tRNA(Arg) (R03646, EC 6.1.1.19). Catalysed by arginyl-tRNA synthetase: AXE80_05115.
  L-Asparaginyl-tRNA(Asn) => L-Aspartyl-tRNA(Asn). L-Asparaginyl-tRNA(Asn) + L-Glutamate + Orthophosphate + ADP <=> L-Aspartyl-tRNA(Asn) + L-Glutamine + ATP + H2O (R04212, EC 6.3.5.6). Catalysed by aspartyl-tRNA(Asn)/glutamyl-tRNA(Gln) amidotransferase subunit A: AXE80_12325.
  L-Cysteine => L-Cysteinyl-tRNA(Cys). ATP + L-Cysteine + tRNA(Cys) <=> AMP + Diphosphate + L-Cysteinyl-tRNA(Cys) (R03650, EC 6.1.1.16). Catalysed by cysteinyl-tRNA synthetase: AXE80_04965.
  L-Glutamine => Glutaminyl-tRNA. ATP + L-Glutamine + tRNA(Gln) <=> AMP + Diphosphate + Glutaminyl-tRNA (R03652, EC 6.1.1.18). Catalysed by glutaminyl-tRNA synthetase: AXE80_13950.
  Glutaminyl-tRNA => L-Glutamyl-tRNA(Gln). Glutaminyl-tRNA + L-Glutamate + Orthophosphate + ADP <=> L-Glutamyl-tRNA(Gln) + L-Glutamine + ATP + H2O (R03905, EC 6.3.5.7). Catalysed by aspartyl-tRNA(Asn)/glutamyl-tRNA(Gln) amidotransferase subunit A: AXE80_12325.
  Glycine => Glycyl-tRNA(Gly). ATP + Glycine + tRNA(Gly) <=> AMP + Diphosphate + Glycyl-tRNA(Gly) (R03654, EC 6.1.1.14). Catalysed by glycyl-tRNA synthetase: AXE80_00245.
  L-Histidine => L-Histidyl-tRNA(His). ATP + L-Histidine + tRNA(His) <=> AMP + Diphosphate + L-Histidyl-tRNA(His) (R03655, EC 6.1.1.21). Catalysed by histidyl-tRNA synthetase: AXE80_03140.
  L-Isoleucine => L-Isoleucyl-tRNA(Ile). ATP + L-Isoleucine + tRNA(Ile) <=> AMP + Diphosphate + L-Isoleucyl-tRNA(Ile) (R03656, EC 6.1.1.5). Catalysed by isoleucyl-tRNA synthetase: AXE80_00280.
  L-Leucine => L-Leucyl-tRNA. ATP + L-Leucine + tRNA(Leu) <=> AMP + Diphosphate + L-Leucyl-tRNA (R03657, EC 6.1.1.4). Catalysed by leucyl-tRNA synthetase: AXE80_00855.
  L-Lysine => L-Lysyl-tRNA. ATP + L-Lysine + tRNA(Lys) <=> AMP + Diphosphate + L-Lysyl-tRNA (R03658, EC 6.1.1.6). Catalysed by lysyl-tRNA synthetase, class II: AXE80_13935.
  L-Methionine => L-Methionyl-tRNA. ATP + L-Methionine + tRNA(Met) <=> AMP + Diphosphate + L-Methionyl-tRNA (R03659, EC 6.1.1.10). Catalysed by methionyl-tRNA synthetase: AXE80_13670.
  L-Methionyl-tRNA + 10-Formyltetrahydrofolate <=> Tetrahydrofolate + N-Formylmethionyl-tRNA (R03940, EC 2.1.2.9). Catalysed by methionyl-tRNA formyltransferase: AXE80_11135.
  L-Phenylalanine => L-Phenylalanyl-tRNA(Phe). ATP + L-Phenylalanine + tRNA(Phe) <=> AMP + Diphosphate + L-Phenylalanyl-tRNA(Phe) (R03660, EC 6.1.1.20). Catalysed by phenylalanyl-tRNA synthetase alpha chain: AXE80_00030; phenylalanyl-tRNA synthetase beta chain: AXE80_02430.
  L-Proline => L-Prolyl-tRNA(Pro). ATP + L-Proline + tRNA(Pro) <=> AMP + Diphosphate + L-Prolyl-tRNA(Pro) (R03661, EC 6.1.1.15). Catalysed by prolyl-tRNA synthetase: AXE80_00955.
  L-Serine => L-Seryl-tRNA(Ser). ATP + L-Serine + tRNA(Ser) <=> AMP + Diphosphate + L-Seryl-tRNA(Ser) (R03662, EC 6.1.1.11). Catalysed by seryl-tRNA synthetase: AXE80_00635.
  L-Threonine => L-Threonyl-tRNA(Thr). ATP + L-Threonine + tRNA(Thr) <=> AMP + Diphosphate + L-Threonyl-tRNA(Thr) (R03663, EC 6.1.1.3). Catalysed by threonyl-tRNA synthetase: AXE80_03030.
  L-Tryptophan => L-Tryptophanyl-tRNA(Trp). ATP + L-Tryptophan + tRNA(Trp) <=> AMP + Diphosphate + L-Tryptophanyl-tRNA(Trp) (R03664, EC 6.1.1.2). Catalysed by tryptophanyl-tRNA synthetase: AXE80_13385.
  L-Valine => L-Valyl-tRNA(Val). ATP + L-Valine + tRNA(Val) <=> AMP + Diphosphate + L-Valyl-tRNA(Val) (R03665, EC 6.1.1.9). Catalysed by valyl-tRNA synthetase: AXE80_05295.
  L-Aspartate => L-Aspartyl-tRNA(Asp). tRNA(Asp) + L-Aspartate + ATP <=> L-Aspartyl-tRNA(Asp) + Diphosphate + AMP (R05577, EC 6.1.1.12). Catalysed by aspartyl-tRNA synthetase: AXE80_00185, AXE80_12320.
  L-Glutamate => L-Glutamyl-tRNA(Glu). tRNA(Glu) + L-Glutamate + ATP <=> L-Glutamyl-tRNA(Glu) + Diphosphate + AMP (R05578, EC 6.1.1.17). Catalysed by glutamyl-tRNA synthetase: AXE80_13500.
  L-Serine => L-Seryl-tRNA(Sec). ATP + L-Serine + tRNA(Sec) <=> AMP + Diphosphate + L-Seryl-tRNA(Sec) (R08218, EC 6.1.1.11). Catalysed by seryl-tRNA synthetase: AXE80_00635.

Other genes on the map:
  AXE80_01925: tRNA-Ala [K14218]
  AXE80_04285: tRNA-Ala [K14218]
  AXE80_09620: tRNA-Ala [K14218]
  AXE80_11975: tRNA-Ala [K14218]
  AXE80_04525: tRNA-Arg [K14219]
  AXE80_11880: tRNA-Arg [K14219]
  AXE80_01955: tRNA-Asn [K14220]
  AXE80_01965: tRNA-Asn [K14220]
  AXE80_01970: tRNA-Asn [K14220]
  AXE80_04880: tRNA-Asp [K14221]
  AXE80_08240: tRNA-Asp [K14221]
  AXE80_13980: tRNA-Cys [K14222]
  AXE80_09010: tRNA-Gln [K14223]
  AXE80_00960: tRNA-Glu [K14224]
  AXE80_00970: tRNA-Glu [K14224]
  AXE80_02245: tRNA-Gly [K14225]
  AXE80_04920: tRNA-Gly [K14225]
  AXE80_04925: tRNA-Gly [K14225]
  AXE80_04930: tRNA-Gly [K14225]
  AXE80_06455: tRNA-His [K14226]
  AXE80_01920: tRNA-Ile [K14227]
  AXE80_04280: tRNA-Ile [K14227]
  AXE80_09625: tRNA-Ile [K14227]
  AXE80_11980: tRNA-Ile [K14227]
  AXE80_01785: tRNA-Leu [K14228]
  AXE80_01790: tRNA-Leu [K14228]
  AXE80_02865: tRNA-Leu [K14228]
  AXE80_10915: tRNA-Leu [K14228]
  AXE80_12670: tRNA-Leu [K14228]
  AXE80_02965: tRNA-Lys [K14229]
  AXE80_03730: tRNA-Lys [K14229]
  AXE80_03740: tRNA-Lys [K14229]
  AXE80_04915: tRNA-Met [K14230]
  AXE80_10355: tRNA-Met [K14230]
  AXE80_10445: tRNA-Met [K14230]
  AXE80_11745: tRNA-Met [K14230]
  AXE80_02555: tRNA-Phe [K14231]
  AXE80_08845: tRNA-Phe [K14231]
  AXE80_04935: tRNA-Pro [K14232]
  AXE80_11895: tRNA-Pro [K14232]
  AXE80_05600: tRNA-Ser [K14233]
  AXE80_06995: tRNA-Ser [K14233]
  AXE80_10230: tRNA-Ser [K14233]
  AXE80_11900: tRNA-Ser [K14233]
  AXE80_01150: tRNA-Thr [K14234]
  AXE80_02235: tRNA-Thr [K14234]
  AXE80_02250: tRNA-Thr [K14234]
  AXE80_02260: tRNA-Trp [K14235]
  AXE80_02240: tRNA-Tyr [K14236]
  AXE80_03735: tRNA-Tyr [K14236]
  AXE80_01015: tRNA-Val [K14237]
  AXE80_01020: tRNA-Val [K14237]

This pathway is Aminoacyl-tRNA biosynthesis - Wenyingzhuangia fucanilytica.
KEGG pathway wfu00970
Class: Genetic Information Processing > Translation
